Molybdopterin biosynthesis in Paenibacillus riograndensis

Class: Cofactor biosynthesis. Proteins placed by automatic annotation (unreviewed entries).

Member: molybdopterin molybdotransferase (EC 2.10.1.1). Genes: AMQ84_09745 (A0A132U4Q4)
  adenylyl-molybdopterin + molybdate = Mo-molybdopterin + AMP + H(+) [RHEA:35047]
Member: GTP 3',8-cyclase (EC 4.1.99.22). Genes: moaA (AMQ84_24540, A0A132TM90), moaA (AMQ84_21990, A0A132TQZ7), moaA (AMQ84_09320, A0A132U4L9)
  GTP + AH2 + S-adenosyl-L-methionine = (8S)-3',8-cyclo-7,8-dihydroguanosine 5'-triphosphate + 5'-deoxyadenosine + L-methionine + A + H(+) [RHEA:49576]
Member: cyclic pyranopterin monophosphate synthase (EC 4.6.1.17). Genes: moaC (AMQ84_03865, A0A132UA29)
  (8S)-3',8-cyclo-7,8-dihydroguanosine 5'-triphosphate = cyclic pyranopterin phosphate + diphosphate [RHEA:49580]
Other members. Genes: AMQ84_11945 (A0A132U288)
